L-kynurenine degradation in Solilutibacter silvestris

Class: Amino-acid degradation. Proteins placed by automatic annotation (unreviewed entries).

Sub-pathway: L-alanine and anthranilate from L-kynurenine
Step 1 of 1: kynureninase (EC 3.7.1.3). Genes: kynU (Lysil_2095, A0A2K1PYR5)
  L-kynurenine + H2O = anthranilate + L-alanine + H(+) [RHEA:16813]
  3-hydroxy-L-kynurenine + H2O = 3-hydroxyanthranilate + L-alanine + H(+) [RHEA:25143]
